A KEGG organism pathway
Organism: Rhodococcus coprophilus (Prokaryotes > Bacteria > Actinomycetota > Rhodococcus)
Genes are placed on KEGG's reference pathway by orthology. The organism may not use every step.

## Reactions
3-Hydroxy-3-(4-methylpent-3-en-1-yl)glutaryl-CoA => 7-Methyl-3-oxo-6-octenoyl-CoA. 3-Hydroxy-3-(4-methylpent-3-en-1-yl)glutaryl-CoA <=> 7-Methyl-3-oxo-6-octenoyl-CoA + Acetate (R08090, EC 4.1.3.4). Catalysed by hydroxymethylglutaryl-CoA lyase: yngG (NCTC10994_01381).
7-Methyl-3-oxo-6-octenoyl-CoA => 5-Methylhex-4-enoyl-CoA. 7-Methyl-3-oxo-6-octenoyl-CoA + CoA <=> 5-Methylhex-4-enoyl-CoA + Acetyl-CoA (R08091, EC 2.3.1.16). Catalysed by acetyl-CoA acyltransferase: paaJ_1 (NCTC10994_00777), fadA_1 (NCTC10994_01069), fadA_2 (NCTC10994_02074), pcaF (NCTC10994_02114), fadA_4 (NCTC10994_02497), paaJ_3 (NCTC10994_02798), fadA_6 (NCTC10994_03027).
(2E)-5-Methylhexa-2,4-dienoyl-CoA => 3-Hydroxy-5-methylhex-4-enoyl-CoA. (2E)-5-Methylhexa-2,4-dienoyl-CoA + H2O <=> 3-Hydroxy-5-methylhex-4-enoyl-CoA (R08093, EC 4.2.1.17). Catalysed by enoyl-CoA hydratase: echA8_3 (NCTC10994_01197), NCTC10994_03308, NCTC10994_04047; 3-hydroxyacyl-CoA dehydrogenase / enoyl-CoA hydratase / 3-hydroxybutyryl-CoA epimerase: fadJ_2 (NCTC10994_02331).
3-Hydroxy-5-methylhex-4-enoyl-CoA => 5-Methyl-3-oxo-4-hexenoyl-CoA. 3-Hydroxy-5-methylhex-4-enoyl-CoA + NAD+ <=> 5-Methyl-3-oxo-4-hexenoyl-CoA + NADH + H+ (R08094, EC 1.1.1.35). Catalysed by 3-hydroxyacyl-CoA dehydrogenase / enoyl-CoA hydratase / 3-hydroxybutyryl-CoA epimerase: fadJ_2.
5-Methyl-3-oxo-4-hexenoyl-CoA => 3-Methylcrotonyl-CoA. 5-Methyl-3-oxo-4-hexenoyl-CoA + CoA <=> 3-Methylcrotonyl-CoA + Acetyl-CoA (R08095, EC 2.3.1.16). Catalysed by acetyl-CoA acyltransferase: paaJ_1, fadA_1, fadA_2, pcaF, fadA_4, paaJ_3, fadA_6.
cis-2-Methyl-5-isopropylhexa-2,5-dienoyl-CoA => 3-Hydroxy-2,6-dimethyl-5-methylene-heptanoyl-CoA. cis-2-Methyl-5-isopropylhexa-2,5-dienoyl-CoA + H2O <=> 3-Hydroxy-2,6-dimethyl-5-methylene-heptanoyl-CoA (R06411, EC 4.2.1.17). Catalysed by enoyl-CoA hydratase: echA8_3, NCTC10994_03308, NCTC10994_04047; 3-hydroxyacyl-CoA dehydrogenase / enoyl-CoA hydratase / 3-hydroxybutyryl-CoA epimerase: fadJ_2.
trans-2-Methyl-5-isopropylhexa-2,5-dienoyl-CoA => 3-Hydroxy-2,6-dimethyl-5-methylene-heptanoyl-CoA. trans-2-Methyl-5-isopropylhexa-2,5-dienoyl-CoA + H2O <=> 3-Hydroxy-2,6-dimethyl-5-methylene-heptanoyl-CoA (R06412, EC 4.2.1.17). Catalysed by enoyl-CoA hydratase: echA8_3, NCTC10994_03308, NCTC10994_04047; 3-hydroxyacyl-CoA dehydrogenase / enoyl-CoA hydratase / 3-hydroxybutyryl-CoA epimerase: fadJ_2.
Links (R)-(+)-Citronellal and Citronellate. (R)-(+)-Citronellal + NAD+ + H2O <=> Citronellate + NADH + H+ (R08087, EC 1.2.1.-). Catalysed by citronellol/citronellal dehydrogenase: ycdF_3 (NCTC10994_02981), NCTC10994_02997.
Links (S)-(-)-Citronellal and Citronellate. (S)-(-)-Citronellal + NAD+ + H2O <=> Citronellate + NADH + H+ (R08096, EC 1.2.1.-). Catalysed by citronellol/citronellal dehydrogenase: ycdF_3, NCTC10994_02997.
Links beta-Citronellol and (R)-(+)-Citronellal. beta-Citronellol + NAD+ <=> (R)-(+)-Citronellal + NADH + H+ (R10125, EC 1.1.1.-). Catalysed by citronellol/citronellal dehydrogenase: ycdF_3, NCTC10994_02997.
Links (-)-Citronellol and (S)-(-)-Citronellal. (-)-Citronellol + NAD+ <=> (S)-(-)-Citronellal + NADH + H+ (R10126, EC 1.1.1.-). Catalysed by citronellol/citronellal dehydrogenase: ycdF_3, NCTC10994_02997.

The pathway described above: Pinene, camphor and geraniol degradation - Rhodococcus coprophilus
KEGG pathway rcr00907
Class: Metabolism > Metabolism of terpenoids and polyketides
